Pyridoxal 5'-phosphate salvage in Photobacterium gaetbulicola Gung47

Class: Cofactor metabolism. Proteins placed by automatic annotation (unreviewed entries).

Sub-pathway: pyridoxal 5'-phosphate from pyridoxal
Step 1 of 1: pyridoxal kinase (EC 2.7.1.35). Genes: pdxY (H744_2c1907, A0A0C5WAF1)
  pyridoxal + ATP = pyridoxal 5'-phosphate + ADP + H(+) [RHEA:10224]

Sub-pathway: pyridoxal 5'-phosphate from pyridoxine 5'-phosphate
Step 1 of 1: pyridoxal 5'-phosphate synthase (EC 1.4.3.5). Genes: pdxH (H744_1c1676, A0A0C5WNQ8)
  pyridoxine 5'-phosphate + O2 = pyridoxal 5'-phosphate + H2O2 [RHEA:15149]
  pyridoxamine 5'-phosphate + O2 + H2O = pyridoxal 5'-phosphate + H2O2 + NH4(+) [RHEA:15817]
